Organism: Spirodela polyrhiza
Source: MapMan bin assignment (MapMan store resource 545)

Genes assigned to this bin (1):
- spipo22g0001200

MapMan bin: Protein biosynthesis > organelle machinery > mitochondrial ribosome biogenesis > large ribosomal subunit proteome > component uL15m
Identifier: 17.6.1.2.13
Parent bin: Protein biosynthesis > organelle machinery > mitochondrial ribosome biogenesis > large ribosomal subunit proteome
